L-cysteine biosynthesis in Usitatibacter rugosus

Class: Amino-acid biosynthesis. Proteins placed by automatic annotation (unreviewed entries).

Sub-pathway: L-cysteine from L-serine
Step 1 of 2: serine O-acetyltransferase (EC 2.3.1.30). Genes: cysE (DSM104443_01282, A0A6M4GTQ9)
  L-serine + acetyl-CoA = O-acetyl-L-serine + CoA [RHEA:24560]
Step 2 of 2: cysteine synthase (EC 2.5.1.47). Genes: cysM (DSM104443_02625, A0A6M4H129)
  O-acetyl-L-serine + hydrogen sulfide = L-cysteine + acetate [RHEA:14829]
